EMBL GEMs Albimonas pacifica CGMCC 1 11030: Amino acids and related molecules
Organism: Albimonas pacifica CGMCC 1 11030
6 reactions and 5 genes.
The model file names no subsystems; reactions are grouped by the subsystem or pathway that their identifiers have in BiGG, VMH, KEGG or MetaCyc, so a group may be only a fragment of its pathway.

- (R)-2,3-Dihydroxy-3-methylpentanoate -> H2O + R 2 Oxo 3 methylpentanoate in the cytosol. Dihydroxy acid dehydratase  2 3 dihydroxy 3 methylpentanoate, encoded by WP_092856864.1.
- H2O + L-Isoleucine + NAD+ <-> H+ + NADH + Ammonium + R 2 Oxo 3 methylpentanoate in the cytosol. Isoleucine dehydrogenase (EC 1.4.1.20, 1.4.1.9), no gene assigned.
- D-erythro-1-(Imidazol-4-yl)glycerol 3-phosphate + H+ -> H2O + 3-(Imidazol-4-yl)-2-oxopropyl phosphate in the cytosol. Imidazoleglycerol phosphate dehydratase (EC 4.2.1.19), encoded by WP_092865360.1.
- L-Glutamate + 3-(Imidazol-4-yl)-2-oxopropyl phosphate -> 2-Oxoglutarate + H+ + L-Histidinol phosphate in the cytosol. Histidinol phosphate transaminase (EC 2.6.1.9), encoded by WP_092858807.1.
- Carbamoyl phosphate + L Ornithine <-> L-Citrulline + H+ + Phosphate in the cytosol. Ornithine carbamoyltransferase (EC 2.1.3.3), encoded by WP_092859258.1.
- L-Cysteine + H2O -> H+ + Hydrogen sulfide + Ammonium + Pyruvate in the cytosol. Tryptophanase  L cysteine (EC 4.4.1.1, 4.4.1.28, 4.4.1.8), encoded by WP_092860236.1.